A KEGG organism pathway
Organism: Corynebacterium breve (Prokaryotes > Bacteria > Actinomycetota > Corynebacterium)
The steps and any description are KEGG's general ones. This genome's genes are matched to them by orthology.

## Reaction sequence 1
1. 5-Phospho-alpha-D-ribose 1-diphosphate <=> 1-(5-Phospho-D-ribosyl)-ATP. 1-(5-Phospho-D-ribosyl)-ATP + Diphosphate <=> ATP + 5-Phospho-alpha-D-ribose 1-diphosphate (R01071, EC 2.4.2.17). Catalysed by ATP phosphoribosyltransferase: hisG (QP027_05560).
2. 1-(5-Phospho-D-ribosyl)-ATP => Phosphoribosyl-AMP. 1-(5-Phospho-D-ribosyl)-ATP + H2O <=> Phosphoribosyl-AMP + Diphosphate (R04035, EC 3.6.1.31). Catalysed by phosphoribosyl-ATP pyrophosphohydrolase: QP027_05565.
3. Phosphoribosyl-AMP => 5-(5-Phospho-D-ribosylaminoformimino)-1-(5-phosphoribosyl)-imidazole-4-carboxamide. Phosphoribosyl-AMP + H2O <=> 5-(5-Phospho-D-ribosylaminoformimino)-1-(5-phosphoribosyl)-imidazole-4-carboxamide (R04037, EC 3.5.4.19). Catalysed by phosphoribosyl-AMP cyclohydrolase: hisI (QP027_07235).
4. 5-(5-Phospho-D-ribosylaminoformimino)-1-(5-phosphoribosyl)-imidazole-4-carboxamide <=> N-(5'-Phospho-D-1'-ribulosylformimino)-5-amino-1-(5''-phospho-D-ribosyl)-4-imidazolecarboxamide (R04640, EC 5.3.1.16). Catalysed by phosphoribosyl isomerase A: priA (QP027_07250).
5. N-(5'-Phospho-D-1'-ribulosylformimino)-5-amino-1-(5''-phospho-D-ribosyl)-4-imidazolecarboxamide => D-erythro-1-(Imidazol-4-yl)glycerol 3-phosphate. N-(5'-Phospho-D-1'-ribulosylformimino)-5-amino-1-(5''-phospho-D-ribosyl)-4-imidazolecarboxamide + L-Glutamine <=> D-erythro-1-(Imidazol-4-yl)glycerol 3-phosphate + 1-(5'-Phosphoribosyl)-5-amino-4-imidazolecarboxamide + L-Glutamate (R04558, EC 4.3.2.10). Catalysed by imidazole glycerol-phosphate synthase subunit HisF: hisF (QP027_07240); imidazole glycerol-phosphate synthase subunit HisH: hisH (QP027_07255).
6. D-erythro-1-(Imidazol-4-yl)glycerol 3-phosphate => 3-(Imidazol-4-yl)-2-oxopropyl phosphate. D-erythro-1-(Imidazol-4-yl)glycerol 3-phosphate <=> 3-(Imidazol-4-yl)-2-oxopropyl phosphate + H2O (R03457, EC 4.2.1.19). Catalysed by imidazoleglycerol-phosphate dehydratase: hisB (QP027_07270).
7. 3-(Imidazol-4-yl)-2-oxopropyl phosphate <=> L-Histidinol phosphate. L-Histidinol phosphate + 2-Oxoglutarate <=> 3-(Imidazol-4-yl)-2-oxopropyl phosphate + L-Glutamate (R03243, EC 2.6.1.9). Catalysed by histidinol-phosphate aminotransferase: QP027_00315, QP027_07275.
8. L-Histidinol phosphate => L-Histidinol. L-Histidinol phosphate + H2O <=> L-Histidinol + Orthophosphate (R03013, EC 3.1.3.15). Catalysed by histidinol-phosphatase: hisN (QP027_02675).
9. L-Histidinol => L-Histidinal. L-Histidinol + NAD+ <=> L-Histidinal + NADH + H+ (R03012, EC 1.1.1.23). Catalysed by histidinol dehydrogenase: hisD (QP027_07280).
10. L-Histidinal => L-Histidine. L-Histidinal + H2O + NAD+ <=> L-Histidine + NADH + H+ (R01163, EC 1.1.1.23). Catalysed by histidinol dehydrogenase: hisD.

Name of this pathway: Histidine metabolism - Corynebacterium breve
KEGG pathway cbre00340
Class: Metabolism > Amino acid metabolism

## Modules complete in this genome
Histidine biosynthesis, PRPP => histidine (M00026)
